A KEGG organism pathway
Organism: Trichoplusia ni (cabbage looper) (Eukaryotes > Animals > Insects > Lepidoptera)
Derived from the reference map by orthology, which does not show that the pathway is active here.

Genes
  Dhc64C (113503403): dynein heavy chain, cytoplasmic isoform X1 [K10413]
  btv (113501716): cytoplasmic dynein 2 heavy chain 1 [K10414]
  sw (113501446): cytoplasmic dynein 1 intermediate chain isoform X1 [K10415]
  Dlic (113507896): cytoplasmic dynein 1 light intermediate chain 2 [K10416]
  113497509: cytoplasmic dynein 2 light intermediate chain 1-like [K10417]
  113506321: cytoplasmic dynein 2 light intermediate chain 1-like [K10417]
  113495657: dynein light chain 2, cytoplasmic isoform X1 [K10418]
  113507360: dynein light chain 2, cytoplasmic [K10418]
  113494361: dynein light chain roadblock-type 2-like [K10419]
  113494374: dynein light chain roadblock-type 2-like [K10419]
  113494379: dynein light chain roadblock-type 1-like [K10419]
  113494381: dynein light chain roadblock-type 2-like [K10419]
  113494805: dynein light chain roadblock-type 2-like [K10419]
  113506227: dynein light chain roadblock-type 2-like [K10419]
  113506228: dynein light chain roadblock-type 1-like [K10419]
  113506237: dynein light chain roadblock-type 2-like [K10419]
  Dlc90F (113499168): dynein light chain Tctex-type [K10420]
  113499696: dynein light chain Tctex-type 1-like [K10420]
  Dnah3 (113492224): dynein heavy chain 3, axonemal [K10408]
  Dhc36C (113493194): dynein heavy chain 7, axonemal [K10408]
  Dhc16F (113495978): dynein heavy chain 6, axonemal [K10408]
  kl-2 (113497184): dynein heavy chain 2, axonemal [K10408]
  113498719: dynein beta chain, ciliary-like [K10408]
  113499853: LOW QUALITY PROTEIN: dynein heavy chain 1, axonemal-like [K10408]
  Dhc1 (113500163): dynein heavy chain 5, axonemal-like [K10408]
  113501689: dynein heavy chain 8, axonemal-like [K10408]
  Dhc93AB (113501854): dynein beta chain, ciliary [K10408]
  113502169: dynein heavy chain 8, axonemal-like [K10408]
  Dhc98D (113503530): dynein heavy chain 10, axonemal [K10408]
  Dhc62B (113503800): dynein heavy chain 12, axonemal [K10408]
  113508561: dynein heavy chain 5, axonemal-like isoform X1 [K10408]
  113504049: dynein intermediate chain 2, ciliary [K10409]
  113491948: dynein intermediate chain 3, ciliary-like [K11143]
  113491961: dynein intermediate chain 3, ciliary-like [K11143]
  Dnai2 (113496558): dynein intermediate chain 3, ciliary [K11143]
  113501281: dynein intermediate chain 3, ciliary-like [K11143]
  113501464: dynein intermediate chain 2, axonemal-like isoform X1 [K11143]
  mmm (113500596): WD repeat-containing protein 63 [K24722]
  113508760: WD repeat-containing protein 78 [K24723]
  Dnali1 (113496804): putative inner dynein arm light chain, axonemal [K10410]
  113493573: dynein light chain 1, axonemal-like [K10411]
  113509056: dynein light chain 1, axonemal-like [K10411]
  113504538: dynein light chain 4, axonemal [K10412]
  DCTN1-p150 (113492373): dynactin subunit 1 [K04648]
  DCTN2-p50 (113502115): dynactin subunit 2 isoform X1 [K10424]
  113492888: uncharacterized protein LOC113492888 [K10425]
  DCTN4-p62 (113501285): dynactin subunit 4 [K10426]
  DCTN5-p25 (113498955): dynactin subunit 5 [K10427]
  DCTN6-p27 (113500583): dynactin subunit 6 [K10428]
  Arp1 (113492327): alpha-centractin [K16575]
  Arp10 (113499376): actin-related protein 10 [K16576]
  cpa (113502320): F-actin-capping protein subunit alpha [K10364]
  113499105: F-actin-capping protein subunit beta-like [K10365]
  cpb (113499233): F-actin-capping protein subunit beta-like [K10365]
  113503219: bicaudal D-related protein homolog isoform X1 [K16756]
  hook (113496462): protein hook isoform X1 [K16536]
  Tua3 (113495328): tubulin alpha-8 chain-like isoform X1 [K07374]
  113497986: tubulin alpha chain [K07374]
  Tua1 (113498276): tubulin alpha chain [K07374]
  Tua2 (113501305): tubulin alpha-1A chain [K07374]
  113503819: tubulin alpha-1 chain-like [K07374]
  113505790: tubulin alpha chain-like isoform X1 [K07374]
  113507200: tubulin alpha-1 chain-like [K07374]
  113491657: tubulin beta chain-like [K07375]
  113492970: tubulin beta chain-like [K07375]
  113492971: tubulin beta-4B chain-like [K07375]
  Tub4 (113492972): tubulin beta chain [K07375]
  Tub1 (113494443): tubulin beta-1 chain-like [K07375]
  113494444: tubulin beta-1 chain [K07375]
  113494447: tubulin beta chain-like [K07375]
  113494450: tubulin beta chain-like [K07375]
  113507665: tubulin beta chain [K07375]
  113508948: tubulin beta chain-like [K07375]
  gammaTub37C (113497039): tubulin gamma-1 chain-like [K10389]
  Khc (113504608): kinesin heavy chain [K10396; EC 5.6.1.3]
  Klc (113503845): kinesin light chain isoform X1 [K10407]
  Klp64D (113492345): kinesin-like protein KIF3A [K10394]
  113502944: kinesin-like protein Klp68D isoform X1 [K20196]
  Kap3 (113501563): kinesin-associated protein 3 [K25388]
  unc-104 (113508799): kinesin-like protein unc-104 isoform X1 [K10392]
  Khc-73 (113501815): kinesin-like protein KIF13A isoform X1 [K17914]
  113505355: bromodomain-containing protein 4 [K17914]
  Klp98A (113504789): kinesin-like protein Klp98A [K17916]
  Klp3A (113498753): chromosome-associated kinesin KIF4 isoform X1 [K10395]
  Klp31E (113502230): kinesin-like protein KIF21A [K24185]
  Klp61F (113501832): LOW QUALITY PROTEIN: kinesin-like protein Klp61F [K10398]
  pav (113498683): kinesin-like protein KIF23 [K17387]
  113507252: centromere-associated protein E-like isoform X1 [K11498]
  113495263: kinesin-like protein KIF18A isoform X1 [K10401]
  Kif19A (113492153): kinesin-like protein KIF19 [K26157]
  113497287: kinesin-like protein CG14535 isoform X1 [K10404]
  113492064: kinesin-like protein KIF12 [K10399]
  Klp10A (113502178): kinesin-like protein Klp10A isoform X1 [K10393]
  Ncd (113506225): protein claret segregational-like [K10405; EC 5.6.1.4]
  Myo61F (113492074): myosin-IB isoform X1 [K10356]
  113493149: unconventional myosin-Ia-like [K10356]
  Myo31DF (113498484): myosin-IA [K10356]
  113496398: myosin-IIIb-like isoform X1 [K08834; EC 2.7.11.1]
  ninaC (113501143): neither inactivation nor afterpotential protein

This pathway is Motor proteins - Trichoplusia ni (cabbage looper).
KEGG pathway tnl04814
Class: Cellular Processes > Cell motility
